Lipoprotein biosynthesis (N-acyl transfer) in Helcobacillus massiliensis

Class: Protein modification. Proteins placed by automatic annotation (unreviewed entries).

Member: apolipoprotein N-acyltransferase (EC 2.3.1.269). Genes: lnt (FHX50_000673, A0A839QRN2)
  N-terminal S-1,2-diacyl-sn-glyceryl-L-cysteinyl-[lipoprotein] + a glycerophospholipid = N-acyl-S-1,2-diacyl-sn-glyceryl-L-cysteinyl-[lipoprotein] + a 2-acyl-sn-glycero-3-phospholipid + H(+) [RHEA:48228]
